Tetrahydrofolate biosynthesis in Xanthomonas campestris pv. campestris str. B100

Class: Cofactor biosynthesis. Proteins placed by automatic annotation (unreviewed entries).

Sub-pathway: 2-amino-4-hydroxy-6-hydroxymethyl-7,8-dihydropteridine diphosphate from 7,8-dihydroneopterin triphosphate
Step 3 of 4: dihydroneopterin aldolase (EC 4.1.2.25); 7,8-dihydroneopterin epimerase (EC 5.1.99.8). Genes: XCCB100_4000 (B0RXI1)
  7,8-dihydroneopterin = 6-hydroxymethyl-7,8-dihydropterin + glycolaldehyde [RHEA:10540]
  7,8-dihydroneopterin = 7,8-dihydromonapterin [RHEA:45328]

Sub-pathway: 7,8-dihydrofolate from 2-amino-4-hydroxy-6-hydroxymethyl-7,8-dihydropteridine diphosphate and 4-aminobenzoate
Step 1 of 2: dihydropteroate synthase (EC 2.5.1.15). Genes: folP (XCCB100_2545, B0RTZ1)
  (7,8-dihydropterin-6-yl)methyl diphosphate + 4-aminobenzoate = 7,8-dihydropteroate + diphosphate [RHEA:19949]
Step 2 of 2: tetrahydrofolate synthase (EC 6.3.2.17); dihydrofolate synthase (EC 6.3.2.12). Genes: folC (XCCB100_3402, B0RU25)
  (6S)-5,6,7,8-tetrahydrofolyl-(gamma-L-Glu)(n) + L-glutamate + ATP = (6S)-5,6,7,8-tetrahydrofolyl-(gamma-L-Glu)(n+1) + ADP + phosphate + H(+) [RHEA:10580]
  7,8-dihydropteroate + L-glutamate + ATP = 7,8-dihydrofolate + ADP + phosphate + H(+) [RHEA:23584]
  (6R)-5,10-methylenetetrahydrofolyl-(gamma-L-Glu)(n) + L-glutamate + ATP = (6R)-5,10-methylenetetrahydrofolyl-(gamma-L-Glu)(n+1) + ADP + phosphate + H(+) [RHEA:51912]
  10-formyltetrahydrofolyl-(gamma-L-Glu)(n) + L-glutamate + ATP = 10-formyltetrahydrofolyl-(gamma-L-Glu)(n+1) + ADP + phosphate + H(+) [RHEA:51904]

Sub-pathway: 5,6,7,8-tetrahydrofolate from 7,8-dihydrofolate
Step 1 of 1: dihydrofolate reductase (EC 1.5.1.3). Genes: XCCB100_3563 (B0RUI6)
  (6S)-5,6,7,8-tetrahydrofolate + NADP(+) = 7,8-dihydrofolate + NADPH + H(+) [RHEA:15009]

Not placed at a step:
Other members. Genes: folK1 (XCCB100_0764, B0RNR8), folK2 (XCCB100_2496, B0RTU2)
